GDP-L-fucose biosynthesis via de novo pathway in Salmonella bongori serovar 66:z41:- str. SA19983605

Class: Nucleotide-sugar biosynthesis. Proteins placed by automatic annotation (unreviewed entries).

Sub-pathway: GDP-L-fucose from GDP-alpha-D-mannose
Step 2 of 2: GDP-L-fucose synthase (EC 1.1.1.271). Genes: fcl (LFZ56_08085, A0A248K810)
  GDP-beta-L-fucose + NADP(+) = GDP-4-dehydro-alpha-D-rhamnose + NADPH + H(+) [RHEA:18885]
